EMBL GEMs Nocardioides szechwanensis CGMCC 1 11147: Galactose metabolism
Organism: Nocardioides szechwanensis CGMCC 1 11147
3 reactions.
The model file names no subsystems; reactions are grouped by the subsystem or pathway that their identifiers have in BiGG, VMH, KEGG or MetaCyc, so a group may be only a fragment of its pathway.

1. Galactose 1 phosphate uridylyltransferase, EC 2.7.7.64
   Alpha-D-Galactose 1-phosphate + H+ + UTP <-> Diphosphate + UDPgalactose  (cytosol)

2. Beta-glucuronidase (tryptophanyl)
   H2O + Tryptophanyl-beta-D-glucuronide -> D-Glucuronate + H+ + L-Tryptophan  (cytosol)

3. Glucuronosyltransferase (tryptophanyl)
   L-Tryptophan + UDP-D-glucuronate <-> UDP + Tryptophanyl-beta-D-glucuronide  (cytosol)